Proline degradation in Prauserella marina DSM 45268

Genome GCF_002240355.1 (Actinomycetota); 2 of 2 orthologous groups present.

- AdhE, Succinate-semialdehyde dehydrogenase (COG1012; EC 1.2.1.16): BAY61_RS03170 (WP_091802320.1, 444 aa), BAY61_RS03550 (WP_091810809.1, 288 aa), BAY61_RS03555 (WP_091810808.1, 477 aa), BAY61_RS04615 (WP_091810855.1, 475 aa), BAY61_RS05730 (WP_091799389.1, 521 aa), BAY61_RS09325 (WP_091795124.1, 456 aa), BAY61_RS09550 (WP_091795238.1, 496 aa), BAY61_RS09960 (WP_091795430.1, 491 aa), BAY61_RS10855 (WP_091795849.1, 533 aa), BAY61_RS11330 (WP_091796091.1, 491 aa), BAY61_RS12595 (WP_091797325.1, 495 aa), BAY61_RS13435 (WP_091797751.1, 481 aa), BAY61_RS14210 (WP_091798139.1, 479 aa), BAY61_RS17995 (WP_091808746.1, 468 aa), BAY61_RS18700 (WP_091808945.1, 499 aa), BAY61_RS18935 (WP_091808406.1, 478 aa), BAY61_RS20365 (WP_091809934.1, 486 aa), BAY61_RS23555 (WP_091807857.1, 502 aa), BAY61_RS24780 (WP_091807134.1, 481 aa), BAY61_RS25905 (WP_091806698.1, 487 aa), BAY61_RS26270 (WP_091809486.1, 542 aa), BAY61_RS28725 (WP_091803126.1, 677 aa), BAY61_RS30260 (WP_091805583.1, 541 aa), BAY61_RS30800 (WP_091805841.1, 489 aa)
  (1) succinate semialdehyde + NADP(+) + H2O = succinate + NADPH + 2 H(+). (2) succinate semialdehyde + NAD(+) + H2O = succinate + NADH + 2 H(+)
- PutA, Proline dehydrogenase (COG0506; EC 1.5.5.2): BAY61_RS30265 (WP_091805585.1, 307 aa)
  L-proline + a quinone = (S)-1-pyrroline-5-carboxylate + a quinol + H(+)
